Pathway: Taurine and hypotaurine metabolism - Columba livia (rock pigeon)
KEGG pathway clv00430
Organism: Columba livia (rock pigeon) (Eukaryotes > Animals > Birds > other Neoaves)
Projected from a reference pathway through KEGG orthologs, so not all of it need apply to this organism.
Class: Metabolism > Metabolism of other amino acids

## Reactions
- L-Cysteine => 3-Sulfino-L-alanine. L-Cysteine + Oxygen <=> 3-Sulfino-L-alanine (R00893, EC 1.13.11.20). Catalysed by cysteine dioxygenase: CDO1 (102083674).
- L-Cysteate => Taurine. L-Cysteate <=> Taurine + CO2 (R01682, EC 4.1.1.15, 4.1.1.29). Catalysed by glutamate decarboxylase: GAD2 (102086880), GAD1 (102096407); sulfinoalanine decarboxylase / aspartate 1-decarboxylase: GADL1 (102088031).
- Taurine => 5-L-Glutamyl-taurine. (5-L-Glutamyl)-peptide + Taurine <=> Peptide + 5-L-Glutamyl-taurine (R01687, EC 2.3.2.2). Catalysed by gamma-glutamyltranspeptidase / glutathione hydrolase: GGT7 (102095795); gamma-glutamyltranspeptidase / glutathione hydrolase / leukotriene-C4 hydrolase: GGT5 (102093198), GGT1 (102093381).
- Taurine => Taurocholate. Choloyl-CoA + Taurine <=> CoA + Taurocholate (R03720, EC 2.3.1.65). Catalysed by bile acid-CoA:amino acid N-acyltransferase: 102094683.
- 3-Sulfino-L-alanine => Hypotaurine. 3-Sulfino-L-alanine <=> Hypotaurine + CO2 (R02466, EC 4.1.1.15, 4.1.1.29). Catalysed by glutamate decarboxylase: GAD2, GAD1; sulfinoalanine decarboxylase / aspartate 1-decarboxylase: GADL1.
- Hypotaurine => Taurine. Hypotaurine + NADPH + H+ + Oxygen <=> Taurine + NADP+ + H2O (R12959, EC 1.8.1.-). Catalysed by dimethylaniline monooxygenase (N-oxide forming) / hypotaurine monooxygenase: FMO4 (102083528), 102096840, FMO1 (102098872), 106145638.

## Compounds on the reference map, across all species
Pyruvate; Acetyl-CoA; L-Glutamate; 2-Oxoglutarate; Acetate; L-Alanine; Acetaldehyde; Sulfite; L-Cysteine; Acetyl phosphate; Taurine; L-Cysteate; Hypotaurine; Sulfoacetaldehyde; 3-Sulfino-L-alanine; Cysteamine; Taurocyamine; N-Phosphotaurocyamine; Taurocholate; 2-Hydroxyethanesulfonate; 5-L-Glutamyl-taurine; Aminoacetaldehyde; Sulfoacetate; Sulfoacetyl-CoA

## Related pathways
- Cysteine and methionine metabolism; Glutathione metabolism; Pyruvate metabolism; Sulfur metabolism
